Saccharolobus solfataricus SUL120
=================================

Carbohydrate-active enzymes of this genome, by CAZy family (locus or protein name [GenBank protein]).
Taxonomy ID: 2287
Lineage: cellular organisms; Archaea; Thermoproteati; Thermoproteota; Thermoprotei; Sulfolobales; Sulfolobaceae; Saccharolobus
Glycoside Hydrolases (GH) in 28 proteins; GlycosylTransferases (GT) in 26 proteins; Carbohydrate Esterases (CE) in 2 proteins; Carbohydrate-Binding Modules (CBM) in 2 proteins

GH1
  SULZ_04135 [AZF83356.1]
GH2
  SULZ_04210 [AZF83365.1]
GH3
  SULZ_04195 [AZF83362.1]
GH5
  SULZ_04080 [AZF83345.1]
GH12
  SULZ_14155 [AZF84970.1]
  SULZ_01710 [AZF82955.1]
GH13
  SULZ_14430 [AZF85019.1]
GH15
  SULZ_10000 [AZF84346.1]
  SULZ_10865 (fragment) [AZF84487.1]
  SULZ_02835 [AZF83139.1]
  SULZ_01375 [AZF85122.1]
  SULZ_10855 (fragment) [AZF84485.1]
  SULZ_02895 [AZF83151.1]
GH29
  SULZ_04315 (fragment) [AZF83383.1]
  SULZ_04310 (fragment) [AZF83382.1]
GH31
  SULZ_04145 [AZF83358.1]
  SULZ_04275 [AZF83376.1]
GH36
  SULZ_04650 [AZF83440.1]
GH38
  SULZ_04075 [AZF83344.1]
GH57
  SULZ_10890 [AZF84490.1]
  SULZ_09990 [AZF84344.1]
GH116
  SULZ_02435 [AZF83077.1]
  SULZ_04225 [AZF83366.1]
  SULZ_14150 [AZF84969.1]
GH133
  SULZ_10005 [AZF84347.1]
GH170
  SULZ_11415 [AZF84571.1]
GT2
  SULZ_12990 [AZF85242.1]
  SULZ_11505 [AZF84586.1]
  SULZ_11550 [AZF84594.1]
  SULZ_04060 [AZF83341.1]
  SULZ_13000 [AZF84801.1]
  SULZ_05190 [AZF83537.1]
  SULZ_12985 [AZF84800.1]
  SULZ_12960 (fragment) [AZF84798.1]
  SULZ_05780 [AZF83635.1]
  SULZ_00980 [AZF82825.1]
  SULZ_14185 [AZF84976.1]
  SULZ_05240 [AZF83547.1]
GT4
  SULZ_02900 [AZF83152.1]
  SULZ_07230 [AZF83878.1]
  SULZ_03555 [AZF83264.1]
  SULZ_12745 [AZF84769.1]
  SULZ_08780 [AZF84143.1]
  SULZ_02120 [AZF83022.1]
  SULZ_03970 [AZF85138.1]
  SULZ_03005 [AZF83173.1]
GT5
  SULZ_09985 [AZF84343.1]
GT21
  SULZ_00135 [AZF82678.1]
GT35
  SULZ_01730 [AZF82959.1]
GT66
  SULZ_10305 [AZF84394.1]
GT115
  SULZ_01460 [AZF82910.1]
GTnc
  SULZ_05125 [AZF83525.1]
CE9
  SULZ_02430 (NagA) [AZF85130.1]
CE14
  SULZ_03560 [AZF83265.1]
CBM48+GH13
  SULZ_14420 (TreZ) [AZF85017.1]
  SULZ_14425 (GlgX) [AZF85018.1]